Organism: Citrus clementina
Source: MapMan bin assignment (PLAZA 5.0)

Genes assigned to this bin (1):
- LOC18053945 (HBS1-like protein)

MapMan bin: Protein biosynthesis > mRNA quality control > NGD No-Go Decay > DOM34-HBS1 aberrant mRNA detection complex > GTPase component HBS1/SPL33/SKI7
Identifier: 17.3.3.1.2
Parent bin: Protein biosynthesis > mRNA quality control > NGD No-Go Decay > DOM34-HBS1 aberrant mRNA detection complex
